MapMan bin: Protein homeostasis > ubiquitin-proteasome system > 26S proteasome > 20S core particle
Species: Zea mays
Database: MapMan bin assignment (MapMan store resource 537)
Identifier: 19.2.5.1
Parent bin: Protein homeostasis > ubiquitin-proteasome system > 26S proteasome
Child terms with annotated genes: Protein homeostasis > ubiquitin-proteasome system > 26S proteasome > 20S core particle > alpha-type components (17); Protein homeostasis > ubiquitin-proteasome system > 26S proteasome > 20S core particle > beta-type components (16); Protein homeostasis > ubiquitin-proteasome system > 26S proteasome > 20S core particle > assembly (8)

Protein homeostasis > ubiquitin-proteasome system > 26S proteasome > 20S core particle > alpha-type components (17):
- LOC100037815 (Proteasome subunit alpha type)
- LOC100191154 (uncharacterized LOC100191154)
- LOC100191224 (proteasome subunit alpha type)
- LOC100191947 (proteasome C9 1)
- LOC100193140 (proteasome subunit alpha type)
- LOC100193583 (uncharacterized LOC100193583)
- LOC100193683 (proteasome subunit alpha type)
- LOC100282220 (proteasome subunit alpha type 5)
- LOC100282706 (proteasome subunit alpha type 1)
- LOC100283094 (proteasome subunit alpha type 3)
- LOC100283546 (proteasome subunit alpha type 5)
- LOC100283656 (uncharacterized LOC100283656)
- LOC100285986 (proteasome subunit alpha type 3)
- LOC100383475 (proteasome subunit alpha type)
- LOC542021 (maize 20S proteasome alpha subunit)
- Zm00001d017338
- Zm00001d051211

Protein homeostasis > ubiquitin-proteasome system > 26S proteasome > 20S core particle > beta-type components (16):
- LOC100216834 (uncharacterized LOC100216834)
- Zm00001d011021
- LOC100283485 (uncharacterized LOC100283485)
- LOC100286342 (proteasome subunit beta type 1)
- LOC100382784 (uncharacterized LOC100382784)
- LOC100192865 (proteasome subunit beta type)
- LOC100283981 (proteasome subunit beta type 4)
- LOC100282158 (uncharacterized LOC100282158)
- LOC100191806 (uncharacterized LOC100191806)
- LOC100282105 (uncharacterized LOC100282105)
- LOC103632974 (proteasome subunit beta type-1)
- LOC100274112 (uncharacterized LOC100274112)
- LOC100272427 (uncharacterized LOC100272427)
- LOC100272320 (Proteasome subunit beta type)
- LOC100194311 (uncharacterized LOC100194311)
- LOC100280821 (uncharacterized LOC100280821)

Protein homeostasis > ubiquitin-proteasome system > 26S proteasome > 20S core particle > assembly (8):
- LOC100217088 (uncharacterized LOC100217088)
- LOC100217091 (putative proteasome maturation factor UMP1 family protein)
- LOC100193413 (uncharacterized LOC100193413)
- LOC100277604 (uncharacterized LOC100277604)
- LOC100194052 (uncharacterized LOC100194052)
- Zm00001d019237
- LOC100278713 (uncharacterized LOC100278713)
- LOC100383447 (proteasome activator subunit 4)
